# Collimonas fungivorans Ter331

Carbohydrate-active enzymes of this genome, by CAZy family (locus or protein name [GenBank protein]).
Taxonomy ID: 1005048
Lineage: cellular organisms; Bacteria; Pseudomonadati; Pseudomonadota; Betaproteobacteria; Burkholderiales; Oxalobacteraceae; Collimonas; Collimonas fungivorans
Glycoside Hydrolases (GH) in 36 proteins; GlycosylTransferases (GT) in 39 proteins; Polysaccharide Lyases (PL) in 1 proteins; Carbohydrate Esterases (CE) in 5 proteins; Auxiliary Activitys (AA) in 1 proteins; Carbohydrate-Binding Modules (CBM) in 14 proteins

GH3 (2): CFU_2980 (HexI) [AEK62805.1]; CFU_2865 (HexII) [AEK62691.1]
GH5 (1): CFU_2730 (EgL) [AEK62557.1]
GH15 (1): CFU_1480 [AEK61312.1]
GH18 (1): CFU_2977 (ChIII) [AEK62802.1]
GH19 (1): CFU_1617 (ChIIII) [AEK61449.1]
GH23 (4): CFU_4024 [AEK63846.1]; CFU_2536 [AEK62363.1]; CFU_3892 [AEK63715.1]; CFU_1241 [AEK61073.1]
GH23+CBM50+CBM50 (1): CFU_1464 [AEK61296.1]
GH28 (1): CFU_0329 (PglA) [AEK60167.1]
GH31 (1): CFU_0743 [AEK60577.1]
GH35+CBM13+CBM13 (1): CFU_0020 (BgA) [AEK59859.1]
GH37 (1): CFU_0171 (TreA) [AEK60009.1]
GH42 (1): CFU_0296 (Bga6) [AEK60134.1]
GH54+CBM13 (1): CFU_1833 [AEK61665.1]
GH73 (1): CFU_0948 (FlgJ) [AEK60780.1]
GH74 (1): CFU_2655 (CelA) [AEK62482.1]
GH92 (2): CFU_0693 [AEK60527.1]; CFU_0694 [AEK60528.1]
GH102 (1): CFU_0706 (MltA) [AEK60540.1]
GH103 (1): CFU_3736 (MltB) [AEK63560.1]
GH144 (1): CFU_1724 [AEK61556.1]
GH186 (2): CFU_1431 [AEK61263.1]; CFU_1429 (MdoG) [AEK61261.1]
GHnc (6): CFU_2978 [AEK62803.1]; CFU_1996 [AEK61827.1]; CFU_4315 (Hpa2) [AEK64136.1]; CFU_4279 [AEK64100.1]; CFU_1818 [AEK61650.1]; CFU_4115 (RlpA) [AEK63937.1]
GT1 (1): CFU_1827 [AEK61659.1]
GT2 (7): CFU_0825 [AEK60659.1]; CFU_1430 (MdoH) [AEK61262.1]; CFU_1892 [AEK61724.1]; CFU_2463 (ArnC) [AEK62290.1]; CFU_2729 [AEK62556.1]; CFU_3661 (YdaM) [AEK63485.1]; CFU_3583 [AEK63407.1]
GT4 (10): CFU_1111 [AEK60943.1]; CFU_1112 [AEK60944.1]; CFU_1122 (WbpY) [AEK60954.1]; CFU_1123 (WbpZ) [AEK60955.1]; CFU_1826 [AEK61658.1]; CFU_1995 (EpsG) [AEK61826.1]; CFU_2732 (GumH) [AEK62559.1]; CFU_0824 [AEK60658.1]; CFU_1121 [AEK60953.1]; CFU_1768 [AEK61600.1]
GT8 (1): CFU_1045 (WaaI) [AEK60877.1]
GT9 (2): CFU_0815 (RfaC) [AEK60649.1]; CFU_1044 [AEK60876.1]
GT19 (1): CFU_1344 (LpxB) [AEK61176.1]
GT20 (2): CFU_1479 (OtsA) [AEK61311.1]; CFU_3715 (Otsa2) [AEK63539.1]
GT26 (1): CFU_2727 (GumM) [AEK62554.1]
GT28 (2): CFU_3942 (MurG) [AEK63765.1]; CFU_4282 (UgtP) [AEK64103.1]
GT30 (1): CFU_0828 (KdtA) [AEK60662.1]
GT41 (1): CFU_3581 [AEK63405.1]
GT51 (4): CFU_2815 (Mrca2) [AEK62641.1]; CFU_0452 (MrcA) [AEK60289.1]; CFU_0788 (MtgA) [AEK60622.1]; CFU_3343 (frameshift) [AEK63167.1]
GT83 (1): CFU_2460 (ArnT) [AEK62287.1]
GT84+GH189+GH94 (1): CFU_1716 (NdvB) [AEK61548.1]
GT104 (1): CFU_2766 [AEK62593.1]
GT119 (2): CFU_4116 (RodA) [AEK63938.1]; CFU_3943 (FtsW) [AEK63766.1]
GT121 (1): CFU_0830 (RfaL) [AEK60664.1]
PL9 (1): CFU_0291 (YwoF) [AEK60129.1]
CE4 (1): CFU_3449 [AEK63273.1]
CE9 (3): CFU_2610 (Naga2) [AEK62437.1]; CFU_2982 (Naga1-3') (fragment) [AEK62807.1]; CFU_2983 (Naga1-5') (fragment) [AEK62808.1]
CE11 (1): CFU_3934 (LpxC) [AEK63757.1]
AA10+CBM73 (1): CFU_2282 [AEK62109.1]
CBM5 (1): CFU_1729 [AEK61561.1]
CBM5+GH18 (1): CFU_2975 (ChII) [AEK62800.1]
CBM32+CBM32 (1): CFU_3710 [AEK63534.1]
CBM32+CBM32+GH95 (1): CFU_1361 [AEK61193.1]
CBM50 (4): CFU_1269 [AEK61101.1]; CFU_1908 (NlpD) [AEK61740.1]; CFU_4107 [AEK63929.1]; CFU_1856 [AEK61688.1]
CBM108+CBM32 (1): CFU_2654 [AEK62481.1]